# Nitrogen metabolism - Corynebacterium crudilactis
KEGG pathway ccjz00910
Organism: Corynebacterium crudilactis (Prokaryotes > Bacteria > Actinomycetota > Corynebacterium)
Genes are placed on KEGG's reference pathway by orthology. The organism may not use every step.
Class: Metabolism > Energy metabolism

[Denitrification, nitrate => nitrogen (module M00529, partly present)]
Step 1: Nitrate <=> Nitrite. Nitrite + Acceptor + H2O <=> Nitrate + Reduced acceptor (R00798, EC 1.7.99.-). Catalysed by nitrate reductase / nitrite oxidoreductase, alpha subunit: ccrud_05735; nitrate reductase / nitrite oxidoreductase, beta subunit: ccrud_05730; nitrate reductase gamma subunit: ccrud_05720.
Step 2: Nitrite => Nitric oxide. Nitric oxide + H2O + Ferricytochrome c <=> Nitrite + Ferrocytochrome c + H+ (R00783, EC 1.7.2.1). Catalysed by nitrite reductase (NO-forming): ccrud_13345. Alternatively: Nitric oxide + H2O + Oxidized azurin <=> Nitrite + Reduced azurin + H+ (R00785, EC 1.7.2.1). Catalysed by nitrite reductase (NO-forming): ccrud_13345.
Step 3: Nitric oxide => Nitrous oxide. Reaction R00294. No gene is listed for this step.
Step 4: Nitrous oxide => Nitrogen. Reaction R02804. No gene is listed for this step.

[Further reactions]
* Nitrate => Nitrite. Nitrate + Hydroquinone <=> Nitrite + Quinone + H2O (R09497, EC 1.7.5.1). Catalysed by nitrate reductase / nitrite oxidoreductase, alpha subunit: ccrud_05735; nitrate reductase / nitrite oxidoreductase, beta subunit: ccrud_05730; nitrate reductase gamma subunit: ccrud_05720.
* Ammonia => L-Glutamine. ATP + L-Glutamate + Ammonia <=> ADP + Orthophosphate + L-Glutamine (R00253, EC 6.3.1.2). Catalysed by glutamine synthetase: ccrud_09755, ccrud_09810.
* L-Glutamate <=> Ammonia. L-Glutamate + NADP+ + H2O <=> 2-Oxoglutarate + Ammonia + NADPH + H+ (R00248, EC 1.4.1.13, 1.4.1.4). Catalysed by glutamate dehydrogenase (NADP+): ccrud_09095; glutamate synthase (NADPH) large chain: ccrud_00975; glutamate synthase (NADPH) small chain: gltD (ccrud_00980).
* L-Glutamine => L-Glutamate. 2 L-Glutamate + NADP+ <=> L-Glutamine + 2-Oxoglutarate + NADPH + H+ (R00114, EC 1.4.1.13). Catalysed by glutamate synthase (NADPH) large chain: ccrud_00975; glutamate synthase (NADPH) small chain: gltD.
* CO2 => HCO3-. HCO3- + H+ <=> CO2 + H2O (R10092, EC 4.2.1.1). Catalysed by carbonic anhydrase: ccrud_12025.
* 2-Nitropropane => Nitrite. Ethylnitronate + Oxygen + Reduced FMN <=> Acetaldehyde + Nitrite + FMN + H2O (R00025, EC 1.13.12.16). Catalysed by nitronate monooxygenase: ccrud_04630.

[Other genes on the map]
* ccrud_05740: MFS transporter [K02575]
